Other types of O-glycan biosynthesis - Frankliniella occidentalis (western flower thrips)
KEGG pathway foc00514
Organism: Frankliniella occidentalis (western flower thrips) (Eukaryotes > Animals > Insects > other Insecta)
Genes are placed on KEGG's reference pathway by orthology. The organism may not use every step.
Class: Metabolism > Glycan biosynthesis and metabolism

O-linked glycosylation is the attachment of monosaccharides to the hydroxyl groups of amino acids, mostly serine and threonine, and is found in eukaryotes, archaea and bacteria. O-glycans exhibit diverse types of modifications where the innermost monosaccharide is N-acetylgalactosamine (map00512), mannose in mammals (map00515), and others (this map) including N-acetylglucosamine, fucose, glucose, galactose, mannose in yeast and arabinose in plants.

Reactions
* UDP-alpha-D-galactose + Procollagen 5-hydroxy-L-lysine <=> UDP + 5-(D-Galactosyloxy)-L-lysine-procollagen (R03380, EC 2.4.1.50). Catalysed by collagen beta-1,O-galactosyltransferase: 113203491; lysyl hydroxylase/galactosyltransferase/glucosyltransferase: Plod (113206291).
* UDP-glucose + 5-(D-Galactosyloxy)-L-lysine-procollagen <=> UDP + 1,2-D-Glucosyl-5-D-(galactosyloxy)-L-lysine-procollagen (R04491, EC 2.4.1.66). Catalysed by lysyl hydroxylase/galactosyltransferase/glucosyltransferase: Plod.
* UDP-N-acetyl-D-galactosamine + [Protein]-L-serine <=> UDP + Tn antigen (R05907, EC 2.4.1.41). Catalysed by polypeptide N-acetylgalactosaminyltransferase: Pgant7 (113206548), 113211317.
* UDP-D-xylose + G13051 <=> UDP + G03532 (R09290, EC 2.4.2.42). Catalysed by UDP-D-xylose:beta-D-glucoside alpha-1,3-D-xylosyltransferase: shams (113209575).
* UDP-N-acetyl-D-glucosamine + G13052 <=> UDP + G13053 (R09296, EC 2.4.1.222). Catalysed by fringe: 113202473.
* UDP-N-acetyl-D-glucosamine + [Protein]-L-serine <=> UDP + G12573 (R09304, EC 2.4.1.255). Catalysed by protein O-GlcNAc transferase: 113206265; EGF domain-specific O-GlcNAc transferase: Eogt (113214249).
* UDP-D-glucose + G13052 <=> UDP + G10981 (R09316, EC 2.4.1.-). Catalysed by UDP-glucose:O-linked fucose beta-1,3-glucosyltransferase: 113210365.
* UDP-D-xylose + G03532 <=> UDP + G10913 (R12637, EC 2.4.2.62). Catalysed by xylosyl alpha-1,3-xylosyltransferase: 113205198.

Other genes on the map
* 113202285: peptide-O-fucosyltransferase [K09669; EC 2.4.1.221]
